7,8-dihydroneopterin triphosphate biosynthesis in Anaerobium acetethylicum

Class: Cofactor biosynthesis. Proteins placed by automatic annotation (unreviewed entries).

Sub-pathway: 7,8-dihydroneopterin triphosphate from GTP
Step 1 of 1: GTP cyclohydrolase I (EC 3.5.4.16). Genes: folE (SAMN05421730_100119, A0A1D3TNA0)
  GTP + H2O = 7,8-dihydroneopterin 3'-triphosphate + formate + H(+) [RHEA:17473]
